AGORA2 Dorea formicigenerans ERR2221257: Methionine and cysteine metabolism
Organism: Dorea formicigenerans ERR2221257
15 reactions and 17 genes.

1. S-adenosylhomocysteine nucleosidase reversible (AHCYSNS_r), EC 3.2.2.9
   S-Adenosyl-L-homocysteine + H2O <-> Adenine + S-Ribosyl-L-homocysteine  (cytosol)
   Genes: ERR2221257.contigs.RAST.CDS.1050 and ERR2221257.contigs.RAST.CDS.1050

2. S-ribosylhomocysteine cleavage enzyme (RHCCE), EC 4.4.1.21
   S-Ribosyl-L-homocysteine -> 4,5-dihydroxy-2,3-pentanedione + L-homocysteine  (cytosol)
   Genes: ERR2221257.contigs.RAST.CDS.3065

3. O-Acetyl-L-homoserine acetate-lyase (AHSERL3), EC 2.5.1.49
   O-Acetyl-L-homoserine + Reduced thioredoxin + thiosulfate(2-) <-> Acetate + H+ + L-homocysteine + Sulfite + Oxidized thioredoxin  (cytosol)
   Genes: ERR2221257.contigs.RAST.CDS.1332 or ERR2221257.contigs.RAST.CDS.2833 or ERR2221257.contigs.RAST.CDS.2075

4. cysteine synthase (Thiosulfate) (CYSS3r), EC 2.5.1.47
   O-Acetyl-L-serine + Reduced thioredoxin + thiosulfate(2-) <-> Acetate + L-cysteine + H+ + Sulfite + Oxidized thioredoxin  (cytosol)
   Genes: ERR2221257.contigs.RAST.CDS.1268

5. Cysteine Desulfhydrase (CYSDS), EC 4.4.1.1
   L-cysteine + H2O -> Hydrogen sulfide + Ammonium + Pyruvate  (cytosol)
   Genes: ERR2221257.contigs.RAST.CDS.2211 or ERR2221257.contigs.RAST.CDS.3032

6. O-acetylhomoserine (thiol)-lyase (AHSERL2), EC 2.5.1.49
   O-Acetyl-L-homoserine + Hydrogen sulfide -> Acetate + H+ + L-homocysteine  (cytosol)
   Genes: ERR2221257.contigs.RAST.CDS.1332 or ERR2221257.contigs.RAST.CDS.2833 or ERR2221257.contigs.RAST.CDS.2075

7. 5-MethyltetrahydrofolateL-homocysteine S-methyltransferase (METSr), EC 2.1.1.13
   5-Methyltetrahydrofolate + L-homocysteine <-> H+ + L-methionine + 5,6,7,8-Tetrahydrofolate  (cytosol)
   Genes: ERR2221257.contigs.RAST.CDS.1578 or ERR2221257.contigs.RAST.CDS.1579

8. Methionine Adenosyltransferase (METAT), EC 2.5.1.6
   ATP + H2O + L-methionine -> S-Adenosyl-L-methionine + phosphate + Diphosphate  (cytosol)
   Genes: ERR2221257.contigs.RAST.CDS.2434 or ERR2221257.contigs.RAST.CDS.285

9. cysteine synthase (CYSS), EC 2.5.1.47
   O-Acetyl-L-serine + Hydrogen sulfide -> Acetate + L-cysteine + H+  (cytosol)
   Genes: ERR2221257.contigs.RAST.CDS.1268

10. O-succinylhomoserine lyase (H2S), irreversible (SHSL2), EC 4.2.99.9
   Hydrogen sulfide + O-Succinyl-L-homoserine -> H+ + L-homocysteine + Succinate  (cytosol)
   Genes: ERR2221257.contigs.RAST.CDS.2833 or ERR2221257.contigs.RAST.CDS.2075 or ERR2221257.contigs.RAST.CDS.1332

11. cystathionine b-lyase (CYSTL), EC 4.4.1.8
   L-cystathionine + H2O -> L-homocysteine + Ammonium + Pyruvate  (cytosol)
   Genes: ERR2221257.contigs.RAST.CDS.3032 or ERR2221257.contigs.RAST.CDS.2211

12. homoserine O-trans-acetylase (HSERTA), EC 2.3.1.31
   Acetyl-CoA + L-homoserine <-> O-Acetyl-L-homoserine + CoA  (cytosol)

13. homoserine O-succinyltransferase (HSST), EC 2.3.1.46
   L-homoserine + Succinyl-CoA -> CoA + O-Succinyl-L-homoserine  (cytosol)
   Genes: ERR2221257.contigs.RAST.CDS.3087

14. Serine acetyltransferase (EC 2.3.1.30) (SERATi)
   Acetyl-CoA + L-serine -> O-Acetyl-L-serine + CoA  (cytosol)
   Genes: ERR2221257.contigs.RAST.CDS.3107 or ERR2221257.contigs.RAST.CDS.741

15. L-Serine Ammonia-Lyase Ec:4.3.1.17 (r0060)
   L-serine -> Ammonium + Pyruvate  (cytosol)
   Genes: ERR2221257.contigs.RAST.CDS.1936 and ERR2221257.contigs.RAST.CDS.1937